One subsystem of Path2Models BMID000000141690, a genome-scale metabolic model of Photorhabdus luminescens subsp. laumondii (strain TT01): 1 reaction and 2 genes.
The model assigns no subsystems; reactions are grouped by the KEGG pathway of their KEGG reaction, so a group may be only a fragment of its pathway. Arrows are two-way because the pipeline did not curate directions.

1. R07687, EC 1.14.-.-
   2 H(+) + dioxygen + acene + 2 e(-) <-> Anthracene-9,10-dihydrodiol  (intracellular)
   Genes: plu0296 or plu1219
   KEGG R07687

Subsystem: Polycyclic aromatic hydrocarbon degradation